A KEGG organism pathway
Organism: Molothrus aeneus (bronzed cowbird) (Eukaryotes > Animals > Birds > Passeriformes)
Genes are placed on KEGG's reference pathway by orthology. The organism may not use every step.
Only part of this genome's gene assignments is listed here.

Interactions and regulation (reference wiring, genes placed by orthology):
Key: -> activation, -| inhibition, => induced expression, =| repressed expression, --- binding, -+- dissociation, ..> indirect effect, -/- lost interaction, ... state change.
the complex of ABI2 + BRK1 + CYFIP1/CYFIP2 -> ARPC5 group (ARPC5, ARPC5L, ARPC4, ARPC3, ARPC1B, ARPC1A, ACTR3, ACTR3B, ARPC2)
ARPC5 group -> ACTB/ACTG1/136562128 [ACTB_G1]
WNT16 group (WNT16, WNT4, WNT1, WNT2, WNT2B, WNT5B, WNT5A, WNT6, WNT10A, WNT11, 136562600 [WNT11]) -> the complex of LRP6/LRP5 + FZD10 group (FZD10, FZD9, FZD2, FZD8, FZD5, FZD3, FZD1, FZD7, FZD4, FZD6)
the complex of LRP6/LRP5 + FZD10 group -> DVL3/DVL1
DVL3/DVL1 -| the complex of GSK3B + AXIN1/AXIN2 + APC2/APC
CDH5 group (CDH5, CDH11, CDH15, CDH23, 136561063 [CDH3], 136563721 [CDH4], 136562576 [CDH12], 136561124 [CDH1]) -+- CTNND1/CTNND2; CTNNB1
CTNND1/CTNND2 -> VAV3/VAV2/VAV1
CTNND1/CTNND2 -| RHOA
VAV3/VAV2/VAV1 -> CDC42; RAC2
RHOA -> ROCK1/ROCK2
ROCK1/ROCK2 -> CHUK/IKBKB/IKBKG (indirect effect)
CHUK/IKBKB/IKBKG phosphorylates NFKBIA
NFKBIA -+- the complex of NFKB1 + RELA
CTNNB1 -> CTNNB1 (indirect effect)
CTNNB1 -+- CTNNA2/CTNNA3/CTNNA1
CTNNB1 -> the complex of TCF7 + EP300/CREBBP
CTNNA2/CTNNA3/CTNNA1 -| CHUK/IKBKB/IKBKG
GSK3B -| CTNNB1 (phosphorylation)
AXIN1/AXIN2 -> the complex of GSK3B + APC2/APC + CSNK1A1
CDH5 group --- CTNNB1; JUP; CTNND1/CTNND2
CDH5 group -> EGFR/ERBB2; FGFR1; MET; FLT4/KDR; IGF1R; PDGFRA/PDGFRB
CTNND1/CTNND2 -> ARHGAP35
ARHGAP35 -| RHOA
JUP --- CTNNA2/CTNNA3/CTNNA1
CTNNA2/CTNNA3/CTNNA1 --- WTIP/LIMD1; ACTB/ACTG1/136562128 [ACTB_G1]; AFDN group (AFDN, VCL, ACTN1, ACTN4)
CTNNA2/CTNNA3/CTNNA1 -> NF2/136565004 [NF2]
WTIP/LIMD1 -> WWTR1 (indirect effect)
WTIP/LIMD1 -| LATS2/LATS1
LATS2/LATS1 -| WWTR1 (phosphorylation)
AFDN group --- ACTB/ACTG1/136562128 [ACTB_G1]
CTNNB1 --- CTNNA2/CTNNA3/CTNNA1
NF2/136565004 [NF2] -> SAV1
SAV1 -> LATS2/LATS1 (phosphorylation)
PCDH20 group (PCDH20, PCDH9, PCDH7, PCDH11X, PCDH1) -| PPP1CB/PPP1CA/PPP1CC; CTNNB1
PCDH19 -> the complex of GSK3B + APC2/APC + CSNK1A1 (indirect effect)
TAOK3/TAOK1 -> MAP2K3 (phosphorylation)
MAP2K3 -> MAPK11 group (MAPK11, MAPK12, MAPK13, MAPK14) (phosphorylation)
MAPK11 group -> TAOK3/TAOK1
EGFR/ERBB2 -> RRAS2 group (RRAS2, MRAS, KRAS, NRAS) (indirect effect)
RRAS2 group -> RAF1
RAF1 -> MAP2K1/MAP2K2 (phosphorylation)
MAP2K1/MAP2K2 -> MAPK1 (phosphorylation)
PCDH19 --- GABRA5 group (GABRA5, GABRA4, GABRA2, GABRA1, GABRA6, GABRB3, GABRB1, GABRB2, GABRD, GABRG3, GABRG1, GABRG2, GABRP, 136562453 [GABRA], 136559390 [GABRP], 136562586 [GABRQ]); the complex of ABI2 + BRK1 + CYFIP1/CYFIP2
the complex of ABI2 + BRK1 + CYFIP1/CYFIP2 -> ARPC5 group
ACTB/ACTG1/136562128 [ACTB_G1] -> GABRA5 group (indirect effect)
SHOC2 -> RRAS2 group
PCDH15/136559720 [PCDH15] --- CDH23
CDH23 --- USH1C/USH1G
USH1C/USH1G --- MYO7A
CDH23 --- PCDH15/136559720 [PCDH15]
PCDH15/136559720 [PCDH15] --- the complex of LHFPL3 group (LHFPL3, LHFPL4, LHFPL5, LHFPL2, LHFPL6) + TMIE + TMC3 group (TMC3, TMC5, TMC7, TMC6, TMC1, TMC2) + CIB2
WNT16 group -> the complex of LRP6/LRP5 + FZD10 group
the complex of LRP6/LRP5 + FZD10 group -> CTNNB1 (indirect effect)
CTNNB1 -> the complex of TCF7 + EP300/CREBBP
JUP -| CTNNB1
the complex of PKP3 + DSP + JUP --- DES
DCHS1 --- FAT4
FAT4 --- AMOTL1/AMOTL2; the complex of MPDZ + PALS1; ATN1
CELSR3/CELSR2/CELSR1 --- the complex of CELSR3/CELSR2/CELSR1 + VANGL2/VANGL1
VANGL2/VANGL1 -> PRICKLE1/PRICKLE2
WNT5B group (WNT5B, WNT5A, WNT11, 136562600 [WNT11]) -> the complex of CELSR3/CELSR2/CELSR1 + FZD10 group
the complex of CELSR3/CELSR2/CELSR1 + FZD10 group -> the complex of DVL3/DVL1 + ANKRD6
the complex of DVL3/DVL1 + ANKRD6 -> DAAM2/DAAM1
the complex of DVL3/DVL1 + ANKRD6 -> RAC2 (indirect effect)
DAAM2/DAAM1 -+- RHOA
RHOA -> MAPK10/MAPK8/MAPK9 (indirect effect)
RAC2 -> MAPK10/MAPK8/MAPK9 (indirect effect)

Genes:
WNT2 (136556637): wingless-type MMTV integration site family, member 2 [K00182]
WNT2B (136566167): wingless-type MMTV integration site family, member 2 [K00182]
WNT4 (136565329): wingless-type MMTV integration site family, member 4 [K00408]
WNT5B (136557071): wingless-type MMTV integration site family, member 5 [K00444]
WNT5A (136561787): wingless-type MMTV integration site family, member 5 [K00444]
WNT6 (136558956): wingless-type MMTV integration site family, member 6 [K00445]
WNT10A (136558846): wingless-type MMTV integration site family, member 10 [K01357]
136562600: wingless-type MMTV integration site family, member 11 [K01384]
WNT11 (136571512): wingless-type MMTV integration site family, member 11 [K01384]
WNT16 (136557023): wingless-type MMTV integration site family, member 16 [K01558]
APC2 (136566987): adenomatosis polyposis coli protein [K02085]
APC (136569140): adenomatosis polyposis coli protein [K02085]
CTNNB1 (136560418): catenin beta 1 [K02105]
AXIN1 (136563569): axin 1 [K02157]
FZD2 (136567306): frizzled 2 [K02235]
FZD3 (136555087): frizzled 3 [K02329]
DVL3 (136560734): segment polarity protein dishevelled [K02353]
DVL1 (136565308): segment polarity protein dishevelled [K02353]
FZD4 (136553291): frizzled 4 [K02354]
FZD8 (136557498): frizzled 5/8 [K02375]
FZD5 (136559031): frizzled 5/8 [K02375]
FZD6 (136565902): frizzled 6 [K02376]
FZD1 (136558622): frizzled 1/7 [K02432]
FZD7 (136558755): frizzled 1/7 [K02432]
NFKB1 (136555478): nuclear factor NF-kappa-B p105 subunit [K02580]
TCF7 (136563065): transcription factor 7 [K02620]
FZD10 (136564279): frizzled 9/10 [K02842]
FZD9 (136564942): frizzled 9/10 [K02842]
LRP6 (136556420): low density lipoprotein receptor-related protein 5/6 [K03068]
LRP5 (136557500): low density lipoprotein receptor-related protein 5/6 [K03068]
GSK3B (136571604): glycogen synthase kinase 3 beta [K03083; EC 2.7.11.26]
WNT1 (136567819): wingless-type MMTV integration site family, member 1 [K03209]
EGFR (136571707): epidermal growth factor receptor [K04361; EC 2.7.10.1]
FGFR1 (136567545): fibroblast growth factor receptor 1 [K04362; EC 2.7.10.1]
PDGFRA (136555601): platelet-derived growth factor receptor alpha [K04363; EC 2.7.10.1]
RAF1 (136561708): RAF proto-oncogene serine/threonine-protein kinase [K04366; EC 2.7.11.1]
MAP2K1 (136561931): mitogen-activated protein kinase kinase 1 [K04368; EC 2.7.12.2]
MAP2K2 (136566876): mitogen-activated protein kinase kinase 2 [K04369; EC 2.7.12.2]
MAPK1 (136564195): mitogen-activated protein kinase 1/3 [K04371; EC 2.7.11.24]
AXIN2 (136566790): axin 2 [K04385]
CDC42 (136565490): cell division control protein 42 [K04393]
TAOK3 (136564434): thousand and one amino acid protein kinase [K04429; EC 2.7.11.1]
TAOK1 (136565099): thousand and one amino acid protein kinase [K04429; EC 2.7.11.1]
MAP2K3 (136563579): mitogen-activated protein kinase kinase 3 [K04432; EC 2.7.12.2]
MAPK10 (136555388): mitogen-activated protein kinase 8/9/10 (c-Jun N-terminal kinase) [K04440; EC 2.7.11.24]
MAPK8 (136559758): mitogen-activated protein kinase 8/9/10 (c-Jun N-terminal kinase) [K04440; EC 2.7.11.24]
MAPK9 (136563238): mitogen-activated protein kinase 8/9/10 (c-Jun N-terminal kinase) [K04440; EC 2.7.11.24]
MAPK11 (136557093): p38 MAP kinase [K04441; EC 2.7.11.24]
MAPK12 (136557094): p38 MAP kinase [K04441; EC 2.7.11.24]
MAPK13 (136566320): p38 MAP kinase [K04441; EC 2.7.11.24]
MAPK14 (136566321): p38 MAP kinase [K04441; EC 2.7.11.24]
CHUK (136559336): inhibitor of nuclear factor kappa-B kinase subunit alpha [K04467; EC 2.7.11.10]
EP300 (136556403): E1A/CREB-binding protein [K04498; EC 2.3.1.48]
CREBBP (136563275): E1A/CREB-binding protein [K04498; EC 2.3.1.48]
PSEN1 (136557871): presenilin 1 [K04505; EC 3.4.23.-]
VANGL2 (136568164): vang-like [K04510]
VANGL1 (136569034): vang-like [K04510]
PRICKLE1 (136556934): prickle [K04511]
PRICKLE2 (136561675): prickle [K04511]
DAAM2 (136554520): dishevelled associated activator of morphogenesis [K04512]
DAAM1 (136557811): dishevelled associated activator of morphogenesis [K04512]
RHOA (136561515): Ras homolog gene family, member A [K04513]
ROCK1 (136564384): Rho-associated protein kinase 1 [K04514; EC 2.7.11.39]
PSEN2 (136554335): presenilin 2 [K04522; EC 3.4.23.-]
CELSR1 (136557180): cadherin EGF LAG seven-pass G-type receptor 1 [K04600]
CELSR2 (136566160): cadherin EGF LAG seven-pass G-type receptor 2 [K04601]
CELSR3 (136561488): cadherin EGF LAG seven-pass G-type receptor 3 [K04602]
NFKBIA (136557825): NF-kappa-B inhibitor alpha [K04734]
RELA (136570181): transcription factor p65 [K04735]
136557178: voltage-gated sodium channel type V alpha [K04838]
SCN2B (136565707): voltage-gated sodium channel type II beta [K04846]
SCN3B (136565779): voltage-gated sodium channel type III beta [K04847]
SCN4B (136565752): voltage-gated sodium channel type IV beta [K04848]
ERBB2 (136567190): receptor tyrosine-protein kinase erbB-2 [K05083; EC 2.7.10.1]
IGF1R (136562375): insulin-like growth factor 1 receptor [K05087; EC 2.7.10.1]
PDGFRB (136563010): platelet-derived growth factor receptor beta [K05089; EC 2.7.10.1]
FLT4 (136562881): FMS-like tyrosine kinase 4 [K05097; EC 2.7.10.1]
KDR (136556045): kinase insert domain protein receptor [K05098; EC 2.7.10.1]
MET (136557027): proto-oncogene tyrosine-protein kinase Met [K05099; EC 2.7.10.1]
RYK (136560533): RYK receptor-like tyrosine kinase [K05128; EC 2.7.10.1]
GABRA5 (136553571): gamma-aminobutyric acid receptor subunit alpha [K05175]
GABRA4 (136555623): gamma-aminobutyric acid receptor subunit alpha [K05175]
GABRA2 (136555624): gamma-aminobutyric acid receptor subunit alpha [K05175]
136562453: gamma-aminobutyric acid receptor subunit alpha [K05175]
GABRA1 (136563162): gamma-aminobutyric acid receptor subunit alpha [K05175]
GABRA6 (136563163): gamma-aminobutyric acid receptor subunit alpha [K05175]
GABRB3 (136553570): gamma-aminobutyric acid receptor subunit beta [K05181]
GABRB1 (136555622): gamma-aminobutyric acid receptor subunit beta [K05181]
GABRB2 (136562883): gamma-aminobutyric acid receptor subunit beta [K05181]
GABRD (136565558): gamma-aminobutyric acid receptor subunit delta [K05184]
GABRG3 (136553569): gamma-aminobutyric acid receptor subunit gamma [K05186]
GABRG1 (136555625): gamma-aminobutyric acid receptor subunit gamma [K05186]
GABRG2 (136562864): gamma-aminobutyric acid receptor subunit gamma [K05186]
136559390: gamma-aminobutyric acid receptor subunit pi [K05189]
GABRP (136563157): gamma-aminobutyric acid receptor subunit pi [K05189]
136562586: gamma-aminobutyric acid receptor subunit theta [K05192]
ATN1 (136571644): atrophin-1 (dentatorubral-pallidoluysian atrophy protein) [K05626]
136561124: cadherin 1, type 1, E-cadherin [K05689]
CTNND1 (136557692): catenin (cadherin-associated protein), delta 1 [K05690]
CTNNA2 (136555769): catenin alpha [K05691]
CTNNA3 (136559660): catenin alpha [K05691]
CTNNA1 (136562832): catenin alpha [K05691]
136562128: actin beta/gamma 1 [K05692]
ACTB (136563301): actin beta/gamma 1 [K05692]
ACTG1 (136566662): actin beta/gamma 1 [K05692]
ACTN1 (136558495): actinin alpha 1/4 [K05699]
ACTN4 (136570146): actinin alpha 1/4 [K05699]
VCL (136559721): vinculin [K05700]
AFDN (136554613): afadin [K05702]
PTK2 (136567235): focal adhesion kinase 1 [K05725; EC 2.7.10.2]
VAV3 (136559957): guanine nucleotide exchange factor VAV [K05730]
VAV2 (136564630): guanine nucleotide exchange factor VAV [K05730]
VAV1 (136569919): guanine nucleotide exchange factor VAV [K05730]
ARHGAP35 (136570982): glucocorticoid receptor DNA-binding factor 1 [K05732]
ENAH (136554345): enabled [K05746]
CYFIP1 (136553563): cytoplasmic FMR1 interacting protein [K05749]
CYFIP2 (136563109): cytoplasmic FMR1 interacting protein [K05749]
ABI2 (136558915): abl interactor 2 [K05751]
BRK1 (136561595): chromosome 3 open reading frame 10 [K05752]
ARPC5 (136560296): actin related protein 2/3 complex, subunit 5 [K05754]
ARPC5L (136564605): actin related protein 2/3 complex, subunit 5 [K05754]
ARPC4 (136561540): actin related protein 2/3 complex, subunit 4 [K05755]
ARPC3 (136564238): actin related protein 2/3 complex, subunit 3 [K05756]
ARPC1B (136563444): actin related protein 2/3 complex, subunit 1A/1B [K05757]
ARPC1A (136563586): actin related protein 2/3 complex, subunit 1A/1B [K05757]
ARPC2 (136558631): actin related protein 2/3 complex, subunit 2 [K05758]
PALS1 (136557960): MAGUK p55 subfamily member 5 [K06091]
MPDZ (136569451): multiple PDZ domain protein [K06095]
AMOTL1 (136553302): angiomotin like [K06104]
AMOTL2 (136560598): angiomotin like [K06104]
NCSTN (136568328): nicastrin [K06171]
APH1A (136568152): gamma-secretase subunit APH-1 [K06172]
136568874: gamma-secretase subunit APH-1 [K06172]
PPP1CB (136554512): serine/threonine-protein phosphatase PP1 catalytic subunit [K06269; EC 3.1.3.16]
PPP1CA (136557548): serine/threonine-protein phosphatase PP1 catalytic subunit [K06269; EC 3.1.3.16]
PPP1CC (136564293): serine/threonine-protein phosphatase PP1 catalytic subunit [K06269; EC 3.1.3.16]
CDH5 (136561368): cadherin 5, type 2, VE-cadherin [K06533]
YWHAE (136565207): 14-3-3 protein epsilon [K06630]
ADAM10 (136562233): disintegrin and metalloproteinase domain-containing protein 10 [K06704; EC 3.4.24.81]
136561063: cadherin 3, type 1, P-cadherin [K06796]
136563721: cadherin 4, type 1, R-cadherin [K06797]
CDH11 (136561397): cadherin 11, type 2, OB-cadherin [K06803]
136562576: cadherin 12, type 2, N-cadherin 2 [K06804]
CDH15 (136561213): cadherin 15, M-cadherin [K06809]
CDH23 (136559180): cadherin 23 [K06813]
IKBKB (136567611): inhibitor of nuclear factor kappa-B kinase subunit beta [K07209; EC 2.7.11.10]
IKBKG (136570004): inhibitor of nuclear factor kappa-B kinase subunit gamma [K07210]
GJA1 (136554790): gap junction alpha-1 protein [K07372]
DES (136558853): desmin [K07610]
KRAS (136557374): GTPase KRas [K07827]
NRAS (136566367): GTPase NRas [K07828]
RRAS2 (136557595): Ras-related protein R-Ras2 [K07830]
MRAS (136558872): Ras-related protein M-Ras [K07831]
RAC2 (136556454): Ras-related C3 botulinum toxin substrate 2 [K07860]
LATS2 (136553350): serine/threonine-protein kinase LATS1/2 [K08791; EC 2.7.11.1]
LATS1 (136554747): serine/threonine-protein kinase LATS1/2 [K08791; EC 2.7.11.1]
CSNK1A1 (136562830): casein kinase 1, alpha [K08957; EC 2.7.11.1]
JUP (136567252): junction plakoglobin [K10056]
MYO7A (136571699): myosin VIIa [K10359]
DSP (136553640): desmoplakin [K10381]
YWHAQ (136554885): 14-3-3 protein beta/theta/zeta [K16197]
YWHAB (136563731): 14-3-3 protein beta/theta/zeta [K16197]
YWHAZ (136565992): 14-3-3 protein beta/theta/zeta [K16197]
YWHAH (136564187): 14-3-3 protein gamma/eta [K16198]
YWHAG (136565247): 14-3-3 protein gamma/eta [K16198]
PCDH20 (136553478): protocadherin delta 1 [K16498]
PCDH9 (136553479): protocadherin delta 1 [K16498]
PCDH7 (136555658): protocadherin delta 1 [K16498]
PCDH11X (136562804): protocadherin delta 1 [K16498]
PCDH1 (136562840): protocadherin delta 1 [K16498]
136559720: protocadherin-15 [K16500]
PCDH15 (136559748): protocadherin-15 [K16500]
DCHS1 (136553823): protocadherin-16 [K16507]
FAT4 (136555842): protocadherin Fat 4 [K16669]
WTIP (136561162): LIM domain-containing protein [K16682]
LIMD1 (136571579): LIM domain-containing protein [K16682]
NF2 (136564426): merlin [K16684]
136565004: merlin [K16684]
SAV1 (136557699): scaffold protein salvador [K16686]
WWTR1 (136560722): WW domain-containing transcription regulator protein 1 [K16820]
ROCK2 (136554876): Rho-associated protein kinase 2 [K17388; EC 2.7.11.39]
ACTR3 (136558883): actin-related protein 3 [K18584]
ACTR3B (136561131): actin-related protein 3 [K18584]
SHOC2 (136559500): leucine-rich repeat protein SHOC2 [K19613]
ANKRD6 (136555008): ankyrin repeat domain-containing protein 6 [K21435]
USH1C (136557740): harmonin [K21877]
USH1G (136566551): Usher syndrome type-1G protein [K21878]
TMC3 (136562094): transmembrane channel-like protein [K21988]
TMC5 (136563418): transmembrane channel-like protein [K21988]
TMC7 (136563467): transmembrane channel-like protein [K21988]
TMC6 (136566672): transmembrane channel-like protein [K21988]
TMC1 (136569193): transmembrane channel-like protein [K21988]
TMC2 (136571503): transmembrane channel-like protein [K21988]
CTNND2 (136562755): catenin delta-2 [K23491]
CIB2 (136562020): calcium and integrin-binding protein 2 [K23837]
LHFPL3 (136557215): LHFPL tetraspan subfamily member protein [K23893]
LHFPL4 (136561571): LHFPL tetraspan subfamily member protein [K23893]
LHFPL5 (136566279): LHFPL tetraspan subfamily member protein [K23893]
LHFPL2 (136569194): LHFPL tetraspan subfamily member protein [K23893]
LHFPL6 (136570683): LHFPL tetraspan subfamily member protein [K23893]
TMIE (136558613): transmembrane inner ear expressed protein [K23907]
PCDH19 (136562542): protocadherin-19, delta 2 [K28837]
PKP3 (136557905): plakophilin 3 [K28841]

The pathway described above: Cadherin signaling - Molothrus aeneus (bronzed cowbird)
KEGG pathway maen04519
